A KEGG organism pathway
Organism: Marmota marmota marmota (Alpine marmot) (Eukaryotes > Animals > Mammals > Rodents)
Projected from a reference pathway through KEGG orthologs, so not all of it need apply to this organism.

## Reaction sequence 1
1. D-Galactose <=> alpha-D-Galactose (R10619, EC 5.1.3.3). Catalysed by aldose 1-epimerase: 107137018, 107137019.
2. alpha-D-Galactose => alpha-D-Galactose 1-phosphate. ATP + alpha-D-Galactose <=> ADP + alpha-D-Galactose 1-phosphate (R01092, EC 2.7.1.6). Catalysed by galactokinase: Galk1 (107157774).
3. alpha-D-Galactose 1-phosphate + UDP-glucose <=> UDP-alpha-D-galactose + D-Glucose 1-phosphate. UDP-glucose + alpha-D-Galactose 1-phosphate <=> D-Glucose 1-phosphate + UDP-alpha-D-galactose (R00955, EC 2.7.7.12). Catalysed by UDPglucose--hexose-1-phosphate uridylyltransferase: Galt (107147833).
4. UDP-alpha-D-galactose <=> UDP-glucose. UDP-glucose <=> UDP-alpha-D-galactose (R00291, EC 5.1.3.2). Catalysed by UDP-glucose 4-epimerase: Gale (107142131).

## Further reactions
* D-Galactose <=> Galactitol. D-Galactose + NADH + H+ <=> Galactitol + NAD+ (R01093, EC 1.1.1.21). Catalysed by aldehyde reductase: Akr1b10 (107149037), Akr1b1 (107149038), 107150511, 107153725.
* D-Tagatose 6-phosphate <=> D-Tagatose 1,6-bisphosphate. D-Tagatose 6-phosphate + ATP <=> D-Tagatose 1,6-bisphosphate + ADP (R03236, EC 2.7.1.11). Catalysed by 6-phosphofructokinase 1: Pfkl (107136169), Pfkm (107148581), Pfkp (107150196).
* D-Tagatose 6-phosphate <=> D-Tagatose 1,6-bisphosphate. CTP + D-Tagatose 6-phosphate <=> CDP + D-Tagatose 1,6-bisphosphate (R03237, EC 2.7.1.11). Catalysed by 6-phosphofructokinase 1: Pfkl, Pfkm, Pfkp.
* D-Tagatose 6-phosphate <=> D-Tagatose 1,6-bisphosphate. UTP + D-Tagatose 6-phosphate <=> UDP + D-Tagatose 1,6-bisphosphate (R03238, EC 2.7.1.11). Catalysed by 6-phosphofructokinase 1: Pfkl, Pfkm, Pfkp.
* D-Tagatose 6-phosphate <=> D-Tagatose 1,6-bisphosphate. ITP + D-Tagatose 6-phosphate <=> IDP + D-Tagatose 1,6-bisphosphate (R03239, EC 2.7.1.11). Catalysed by 6-phosphofructokinase 1: Pfkl, Pfkm, Pfkp.
* D-Galactose <=> Galactitol. D-Galactose + NADPH + H+ <=> Galactitol + NADP+ (R01095, EC 1.1.1.21). Catalysed by aldehyde reductase: Akr1b10, Akr1b1, 107150511, 107153725.
* UDP-alpha-D-galactose => Lactose. UDP-alpha-D-galactose + D-Glucose <=> UDP + Lactose (R00503, EC 2.4.1.22). Catalysed by alpha-lactalbumin: Lalba (107148854); beta-1,4-galactosyltransferase 1: B4galt1 (107147853); beta-1,4-galactosyltransferase 2: B4galt2 (107141850).
* Lactose => alpha-D-Glucose + D-Galactose. Lactose + H2O <=> alpha-D-Glucose + D-Galactose (R01678, EC 3.2.1.108, 3.2.1.23). Catalysed by lactase-phlorizin hydrolase: Lct (107136606); beta-galactosidase: Glb1 (107145523).
* alpha-D-Glucose <=> alpha-D-Glucose 6-phosphate. ATP + alpha-D-Glucose <=> ADP + alpha-D-Glucose 6-phosphate (R01786, EC 2.7.1.1, 2.7.1.2). Catalysed by hexokinase: Hk3 (107144712), Hk2 (107154239), Hk1 (107154825), Hkdc1 (107154826); glucokinase: Gck (107146217).
* alpha-D-Glucose 6-phosphate <=> alpha-D-Glucose. alpha-D-Glucose 6-phosphate + H2O <=> alpha-D-Glucose + Orthophosphate (R01788, EC 3.1.3.9). Catalysed by glucose-6-phosphatase: G6pc2 (107136902), G6pc3 (107150526), G6pc1 (107150546).
* alpha-D-Galactosyl-(1->3)-1D-myo-inositol <=> D-Galactose + myo-Inositol. alpha-D-Galactosyl-(1->3)-1D-myo-inositol + H2O <=> myo-Inositol + D-Galactose (R01194, EC 3.2.1.22). Catalysed by alpha-galactosidase: Gla (107156258).
* Raffinose => Sucrose. Raffinose + H2O <=> D-Galactose + Sucrose (R01103, EC 3.2.1.22). Catalysed by alpha-galactosidase: Gla.
* Sucrose => D-Glucose + D-Fructose. Sucrose + H2O <=> D-Fructose + D-Glucose (R00801, EC 3.2.1.10, 3.2.1.20, 3.2.1.48). Catalysed by sucrase-isomaltase: Si (107149573); maltase-glucoamylase: Mgam2 (107148995), Mgam (107149112); lysosomal alpha-glucosidase: Gaa (107157722); neutral alpha-glucosidase C: Ganc (107138184).
* Melibiose => D-Galactose + D-Glucose. Melibiose + H2O <=> D-Galactose + D-Glucose (R01101, EC 3.2.1.22). Catalysed by alpha-galactosidase: Gla.
* Stachyose => D-Galactose + Raffinose. Stachyose + H2O <=> Raffinose + D-Galactose (R03634, EC 3.2.1.22). Catalysed by alpha-galactosidase: Gla.
* D-Gal alpha 1->6D-Gal alpha 1->6D-Glucose => Melibiose + D-Galactose. D-Gal alpha 1->6D-Gal alpha 1->6D-Glucose + H2O <=> D-Galactose + Melibiose (R05549, EC 3.2.1.22). Catalysed by alpha-galactosidase: Gla.
* D-Glucose 1-phosphate <=> UDP-glucose. UTP + D-Glucose 1-phosphate <=> Diphosphate + UDP-glucose (R00289, EC 2.7.7.9). Catalysed by UTP--glucose-1-phosphate uridylyltransferase: Ugp2 (107137242).
* D-Glucose 1-phosphate <=> alpha-D-Glucose 6-phosphate (R00959, EC 5.4.2.2). Catalysed by phosphoglucomutase: Pgm1 (107141691); phosphoglucomutase / phosphopentomutase: Pgm2 (107139174).
* 3-beta-D-Galactosyl-sn-glycerol <=> Glycerol + D-Galactose. 3-beta-D-Galactosyl-sn-glycerol + H2O <=> D-Galactose + Glycerol (R01104, EC 3.2.1.22). Catalysed by alpha-galactosidase: Gla.
* Epimelibiose <=> D-Mannose + D-Galactose. Epimelibiose + H2O <=> D-Mannose + D-Galactose (R01329, EC 3.2.1.22). Catalysed by alpha-galactosidase: Gla.
* Melibiitol <=> D-Sorbitol + D-Galactose. Melibiitol + H2O <=> D-Sorbitol + D-Galactose (R02926, EC 3.2.1.22). Catalysed by alpha-galactosidase: Gla.

## Compounds on the reference map, across all species
UDP-glucose; D-Glucose; UDP-alpha-D-galactose; D-Fructose 6-phosphate; Sucrose; D-Fructose; D-Glucose 1-phosphate; Glycerone phosphate; Glycerol; D-Glyceraldehyde 3-phosphate; D-Galactose; myo-Inositol; D-Mannose; Lactose; alpha-D-Glucose; alpha-D-Galactose 1-phosphate; Raffinose; D-Glyceraldehyde; alpha-D-Glucose 6-phosphate; D-Sorbitol; D-Tagatose; D-Galactonate; alpha-D-Galactose; D-Tagatose 6-phosphate; D-Galactose 6-phosphate; N-Acetyl-D-galactosamine; 2-Dehydro-3-deoxy-D-galactonate; alpha-D-Galactosyl-(1->3)-1D-myo-inositol; 2-Dehydro-3-deoxy-6-phospho-D-galactonate; Stachyose; Galactitol; D-Galactosamine; D-Galactono-1,5-lactone; D-Galactono-1,4-lactone; UDP-alpha-D-galactofuranose; D-Tagatose 1,6-bisphosphate; Lactose 6'-phosphate; Melibiitol; Epimelibiose; 3-beta-D-Galactosyl-sn-glycerol; Melibiose; D-Gal alpha 1->6D-Gal alpha 1->6D-Glucose; Galactan; Galactitol 1-phosphate; N-Acetyl-D-galactosamine 6-phosphate; D-Galactosamine 6-phosphate

This pathway is Galactose metabolism - Marmota marmota marmota (Alpine marmot).
KEGG pathway mmma00052
Class: Metabolism > Carbohydrate metabolism

## Modules complete in this genome
* Galactose degradation, Leloir pathway, galactose => alpha-D-glucose-1P (M00632)
* UDP-Gal biosynthesis, Gal => UDP-Gal (M00554)

## Related pathways
* Glycolysis / Gluconeogenesis; Pentose phosphate pathway; Pentose and glucuronate interconversions; Fructose and mannose metabolism; Amino sugar and nucleotide sugar metabolism
